Organism: Oncorhynchus kisutch. Proteins placed by automatic annotation (unreviewed entries).

Member: sphingomyelin phosphodiesterase (EC 3.1.4.12). Genes: SMPD3 (A0A8C7IUH2)
  a sphingomyelin + H2O = phosphocholine + an N-acylsphing-4-enine + H(+) [RHEA:19253]
  an N-(acyl)-sphingosylphosphocholine + H2O = an N-acyl-sphingoid base + phosphocholine + H(+) [RHEA:45300]
  1-hexadecanoyl-sn-glycero-3-phosphocholine + H2O = 1-hexadecanoyl-sn-glycerol + phosphocholine + H(+) [RHEA:41119]
  1-O-octadecyl-sn-glycero-3-phosphocholine + H2O = 1-O-octadecyl-sn-glycerol + phosphocholine + H(+) [RHEA:39923]
  a sphingosylphosphocholine + H2O = a sphingoid base + phosphocholine + H(+) [RHEA:45296]
  N-(hexadecanoyl)-sphing-4-enine-1-phosphocholine + H2O = N-hexadecanoylsphing-4-enine + phosphocholine + H(+) [RHEA:45644]
  N-(15Z-tetracosenoyl)sphing-4-enine-1-phosphocholine + H2O = N-(15Z-tetracosenoyl)-sphing-4-enine + phosphocholine + H(+) [RHEA:45320]
  N-(tetracosanoyl)-sphing-4-enine-1-phosphocholine + H2O = N-tetracosanoyl-sphing-4-enine + phosphocholine + H(+) [RHEA:45324]
Member: sphingomyelin phosphodiesterase (EC 3.1.4.12). Genes: LOC109884494 (A0A8C7JZ89), LOC116371651 (A0A8C7LJ74)
  a sphingomyelin + H2O = phosphocholine + an N-acylsphing-4-enine + H(+) [RHEA:19253]
  N-(hexadecanoyl)-sphing-4-enine-1-phosphocholine + H2O = N-hexadecanoylsphing-4-enine + phosphocholine + H(+) [RHEA:45644]
Member: ceramidase (EC 3.5.1.23). Genes: ACER2 (A0A8C7F282), ACER3 (A0A8C7F8Z0), LOC109901024 (A0A8C7HD20), ENSOKIG00005041835.1 (A0A8C7K0R4), ACER1 (A0A8C7KSZ9)
  an N-acylsphing-4-enine + H2O = sphing-4-enine + a fatty acid [RHEA:20856]
  N-(9Z-octadecenoyl)-sphing-4-enine + H2O = sphing-4-enine + (9Z)-octadecenoate [RHEA:41299]
  an N-acylsphinganine + H2O = sphinganine + a fatty acid [RHEA:33551]
Member. Genes: CERS2 (A0A8C7CD03), cers5 (A0A8C7CMV0), CERS6 (A0A8C7DFM4), CERS5 (A0A8C7FLZ0), cers4a (A0A8C7FZ46), GPD1 (A0A8C7GD71), LOC109874679 (A0A8C7IUQ5), CERS3 (A0A8C7KDS2)
  sphinganine + octadecanoyl-CoA = N-(octadecanoyl)-sphinganine + CoA + H(+) [RHEA:36547]
Member. Genes: UGCG (A0A8C7EZA0)
  UDP-alpha-D-xylose + an N-acylsphing-4-enine = a beta-D-xylosyl-(1<->1')-N-acylsphing-4-enine + UDP + H(+) [RHEA:70243]
  N-(9Z-octadecenoyl)-sphing-4-enine + UDP-alpha-D-xylose = beta-D-xylosyl-(1<->1')-N-(9Z-octadecenoyl)-sphing-4-enine + UDP + H(+) [RHEA:70247]
Member. Genes: UGCG (A0A8C7CBA6)
  N-(9Z-octadecenoyl)-sphing-4-enine + UDP-alpha-D-xylose = beta-D-xylosyl-(1<->1')-N-(9Z-octadecenoyl)-sphing-4-enine + UDP + H(+) [RHEA:70247]
  UDP-alpha-D-xylose + an N-acylsphing-4-enine = a beta-D-xylosyl-(1<->1')-N-acylsphing-4-enine + UDP + H(+) [RHEA:70243]
Other members. Genes: SPTSSB (A0A8C7D9I9), ENSOKIG00005009419.1 (A0A8C7DQT2), SPTSSA (A0A8C7FWG3)

Pathway: sphingolipid metabolism (lipid metabolism) in Oncorhynchus kisutch.
